Peptide metabolism in Streptococcus parauberis KRS 02109
Subsystem of AGORA2 Streptococcus parauberis KRS 02109, a genome-scale metabolic model of Streptococcus parauberis KRS 02109, version 2.01. It holds 18 reactions and 3 genes.

reaction | equation | compartment | EC | gene rule | PMID
Hydrolysis of L-alanyl-L-aspartate | L-alanyl-L-aspartate + H2O <-> L-alanine + L-aspartate | cytosol | 3.4.11.23 | (WP_003104772.1 or SPJ2_RS04750) or SPJ2_RS08230 | -
Hydrolysis of L-alanyl-L-glutamine | L-alanyl-L-glutamine + H2O <-> L-alanine + L-glutamine | cytosol | 3.4.11.23 | (WP_003104772.1 or SPJ2_RS04750) or SPJ2_RS08230 | -
Hydrolysis of L-alanyl-L-glutamate | L-alanyl-L-glutamate + H2O <-> L-alanine + L-glutamate | cytosol | 3.4.11.23 | (SPJ2_RS04750 or WP_003104772.1) or SPJ2_RS08230 | -
Hydrolysis of L-alanylglycine | L-alanylglycine + H2O <-> L-alanine + Glycine | cytosol | 3.4.11.23 | (WP_003104772.1 or SPJ2_RS04750) or SPJ2_RS08230 | -
Hydrolysis of L-alanyl-L-histidine | L-alanyl-L-histidine + H2O <-> L-alanine + L-histidine | cytosol | 3.4.11.23 | (SPJ2_RS04750 or WP_003104772.1) or SPJ2_RS08230 | -
Hydrolysis of L-alanyl-L-leucine | L-alanyl-L-leucine + H2O <-> L-alanine + L-leucine | cytosol | 3.4.11.23 | (WP_003104772.1 or SPJ2_RS04750) or SPJ2_RS08230 | -
Hydrolysis of L-alanyl-L-threonine | L-alanyl-L-threonine + H2O <-> L-alanine + L-threonine | cytosol | 3.4.11.23 | (SPJ2_RS04750 or WP_003104772.1) or SPJ2_RS08230 | -
Hydrolysis of L-methionyl-L-alanine | H2O + L-methionyl-L-alanine <-> L-alanine + L-methionine | cytosol | 3.4.11.23 | (WP_003104772.1 or SPJ2_RS04750) or SPJ2_RS08230 | -
Hydrolysis of Glycyl-L-methionine | Glycyl-L-methionine + H2O <-> Glycine + L-methionine | cytosol | 3.4.11.23 | (WP_003104772.1 or SPJ2_RS04750) or SPJ2_RS08230 | -
Hydrolysis of Glycyl-L-asparagine | Glycyl-L-asparagine + H2O <-> L-asparagine + Glycine | cytosol | 3.4.11.23 | (SPJ2_RS04750 or WP_003104772.1) or SPJ2_RS08230 | -
Hydrolysis of Glycyl-L-aspartate | Glycyl-L-aspartate + H2O <-> L-aspartate + Glycine | cytosol | 3.4.11.23 | (SPJ2_RS04750 or WP_003104772.1) or SPJ2_RS08230 | -
Hydrolysis of Glycyl-L-glutamine | Glycyl-L-glutamine + H2O <-> L-glutamine + Glycine | cytosol | 3.4.11.23 | (SPJ2_RS04750 or WP_003104772.1) or SPJ2_RS08230 | -
Hydrolysis of Glycyl-L-glutamate | Glycyl-L-glutamate + H2O <-> L-glutamate + Glycine | cytosol | 3.4.11.23 | (WP_003104772.1 or SPJ2_RS04750) or SPJ2_RS08230 | -
Hydrolysis of Glycylleucine | Glycylleucine + H2O <-> Glycine + L-leucine | cytosol | 3.4.11.2 | (SPJ2_RS04750 or WP_003104772.1) or SPJ2_RS08230 | -
Hydrolysis of Glycylphenylalanine | Glycylphenylalanine + H2O <-> Glycine + L-phenylalanine | cytosol | 3.4.11.2 | (SPJ2_RS04750 or WP_003104772.1) or SPJ2_RS08230 | -
Hydrolysis of Prolylglycine | Glycylproline + H2O <-> Glycine + L-proline | cytosol | 3.4.13.18 | (SPJ2_RS04750 or WP_003104772.1) or SPJ2_RS08230 | -
Hydrolysis of Glycyl-L-tyrosine | Glycyl-L-tyrosine + H2O <-> Glycine + L-tyrosine | cytosol | 3.4.11.23 | (WP_003104772.1 or SPJ2_RS04750) or SPJ2_RS08230 | -
Gly-Cys aminopeptidase | Gly-Cys + H2O -> L-cysteine + Glycine | cytosol | - | (WP_003104772.1 or SPJ2_RS04750) or SPJ2_RS08230 | -